UMP biosynthesis via de novo pathway in Hippea maritima DSM 10411

Class: Pyrimidine metabolism. Proteins placed by automatic annotation (unreviewed entries).

Sub-pathway: (S)-dihydroorotate from bicarbonate
Step 1 of 3: carbamoyl-phosphate synthase (glutamine-hydrolyzing) (EC 6.3.5.5); glutaminase (EC 3.5.1.2). Genes: carA (Hipma_0982, F2LW14)
  hydrogencarbonate + L-glutamine + 2 ATP + H2O = carbamoyl phosphate + L-glutamate + 2 ADP + phosphate + 2 H(+) [RHEA:18633]
  L-glutamine + H2O = L-glutamate + NH4(+) [RHEA:15889]
Step 1 of 3: carbamoyl-phosphate synthase (glutamine-hydrolyzing) (EC 6.3.5.5); carbamoyl-phosphate synthase (ammonia) (EC 6.3.4.16). Genes: carB (Hipma_1183, F2LWW1)
  hydrogencarbonate + L-glutamine + 2 ATP + H2O = carbamoyl phosphate + L-glutamate + 2 ADP + phosphate + 2 H(+) [RHEA:18633]
  hydrogencarbonate + NH4(+) + 2 ATP = carbamoyl phosphate + 2 ADP + phosphate + 2 H(+) [RHEA:18029]
Step 2 of 3: aspartate carbamoyltransferase (EC 2.1.3.2). Genes: pyrB (Hipma_0501, F2LUE6)
  carbamoyl phosphate + L-aspartate = N-carbamoyl-L-aspartate + phosphate + H(+) [RHEA:20013]
Step 3 of 3: dihydroorotase (EC 3.5.2.3). Genes: pyrC (Hipma_0517, F2LUG2)
  (S)-dihydroorotate + H2O = N-carbamoyl-L-aspartate + H(+) [RHEA:24296]

Sub-pathway: UMP from orotate
Step 1 of 2: orotate phosphoribosyltransferase (EC 2.4.2.10). Genes: pyrE (Hipma_1444, F2LY77)
  orotidine 5'-phosphate + diphosphate = orotate + 5-phospho-alpha-D-ribose 1-diphosphate [RHEA:10380]
Step 2 of 2: orotidine-5'-phosphate decarboxylase (EC 4.1.1.23). Genes: pyrF (Hipma_1443, F2LY76)
  orotidine 5'-phosphate + H(+) = UMP + CO2 [RHEA:11596]

Not placed at a step:
Member. Genes: pyrD (Hipma_1180, F2LWV8)
  (S)-dihydroorotate + A = orotate + AH2 [RHEA:18073]
